Abscisate biosynthesis in Prunus persica

Class: Plant hormone biosynthesis. Proteins placed by automatic annotation (unreviewed entries).

Member: zeaxanthin epoxidase (EC 1.14.15.21). Genes: PRUPE_7G133100 (A0A251NAY3)
  all-trans-zeaxanthin + 4 reduced [2Fe-2S]-[ferredoxin] + 2 O2 + 4 H(+) = all-trans-violaxanthin + 4 oxidized [2Fe-2S]-[ferredoxin] + 2 H2O [RHEA:32443]
